S-adenosyl-L-methionine biosynthesis in Mycoplasmopsis gallopavonis

Class: Amino-acid biosynthesis. Proteins placed by automatic annotation (unreviewed entries).

Sub-pathway: S-adenosyl-L-methionine from L-methionine
Step 1 of 1: methionine adenosyltransferase (EC 2.5.1.6). Genes: metK (NCTC10186_00643, A0A449B067)
  L-methionine + ATP + H2O = S-adenosyl-L-methionine + phosphate + diphosphate [RHEA:21080]
